One subsystem of AGORA2 Paenibacillus graminis RSA19, a genome-scale metabolic model of Paenibacillus graminis RSA19, version 2.01: 6 reactions and 34 genes.
Reactions are grouped by the subsystem they have in other AGORA2 strains.

1. b-galactosidase, EC 3.2.1.23
   H2O + Lactose → D-Galactose + D-glucose  (cytoplasm)
   Genes: Paenibacillus_graminis_RSA19.RAST.CDS.3234 or Paenibacillus_graminis_RSA19.RAST.CDS.5632 or Paenibacillus_graminis_RSA19.RAST.CDS.7359 or Paenibacillus_graminis_RSA19.RAST.CDS.1147 or Paenibacillus_graminis_RSA19.RAST.CDS.929 or Paenibacillus_graminis_RSA19.RAST.CDS.2792 or Paenibacillus_graminis_RSA19.RAST.CDS.7118 or Paenibacillus_graminis_RSA19.RAST.CDS.5008 or Paenibacillus_graminis_RSA19.RAST.CDS.2020 or Paenibacillus_graminis_RSA19.RAST.CDS.3434 or Paenibacillus_graminis_RSA19.RAST.CDS.222 or Paenibacillus_graminis_RSA19.RAST.CDS.3427 or Paenibacillus_graminis_RSA19.RAST.CDS.415 or Paenibacillus_graminis_RSA19.RAST.CDS.5113 or Paenibacillus_graminis_RSA19.RAST.CDS.4981 or Paenibacillus_graminis_RSA19.RAST.CDS.4445 or Paenibacillus_graminis_RSA19.RAST.CDS.3438 or Paenibacillus_graminis_RSA19.RAST.CDS.332 or Paenibacillus_graminis_RSA19.RAST.CDS.2794 or Paenibacillus_graminis_RSA19.RAST.CDS.331 or Paenibacillus_graminis_RSA19.RAST.CDS.2038 or Paenibacillus_graminis_RSA19.RAST.CDS.3479

2. Galactokinase, EC 2.7.1.6
   ATP + D-Galactose → ADP + D-galactopyranose 1-phosphate + H+  (cytoplasm)
   Genes: Paenibacillus_graminis_RSA19.RAST.CDS.1637

3. Galactose-1-Phosphate Uridylyltransferase, EC 2.7.7.10, 2.7.7.64
   D-galactopyranose 1-phosphate + H+ + UTP ⇌ Diphosphate + UDP-D-galactose(2-)  (cytoplasm)
   Genes: Paenibacillus_graminis_RSA19.RAST.CDS.1635

4. UDPglucose 4-Epimerase, EC 5.1.3.2
   UDPglucose ⇌ UDP-D-galactose(2-)  (cytoplasm)
   Genes: Paenibacillus_graminis_RSA19.RAST.CDS.170 or Paenibacillus_graminis_RSA19.RAST.CDS.5137 or Paenibacillus_graminis_RSA19.RAST.CDS.5711 or Paenibacillus_graminis_RSA19.RAST.CDS.1636 or Paenibacillus_graminis_RSA19.RAST.CDS.4801 or Paenibacillus_graminis_RSA19.RAST.CDS.3388

5. UDPglucose-Hexose-1-Phosphate Uridylyltransferase, EC 2.7.7.12
   D-galactopyranose 1-phosphate + UDPglucose ⇌ D-Glucose 1-phosphate + UDP-D-galactose(2-)  (cytoplasm)

6. UTP-Glucose-1-Phosphate Uridylyltransferase, EC 2.7.7.9
   D-Glucose 1-phosphate + H+ + UTP ⇌ Diphosphate + UDPglucose  (cytoplasm)
   Genes: Paenibacillus_graminis_RSA19.RAST.CDS.5395 or Paenibacillus_graminis_RSA19.RAST.CDS.1512 or Paenibacillus_graminis_RSA19.RAST.CDS.1445 or Paenibacillus_graminis_RSA19.RAST.CDS.317

Genes: Paenibacillus_graminis_RSA19.RAST.CDS.1637, Paenibacillus_graminis_RSA19.RAST.CDS.1635, Paenibacillus_graminis_RSA19.RAST.CDS.5395, Paenibacillus_graminis_RSA19.RAST.CDS.1512, Paenibacillus_graminis_RSA19.RAST.CDS.1445, Paenibacillus_graminis_RSA19.RAST.CDS.317, Paenibacillus_graminis_RSA19.RAST.CDS.3234, Paenibacillus_graminis_RSA19.RAST.CDS.5632, Paenibacillus_graminis_RSA19.RAST.CDS.7359, Paenibacillus_graminis_RSA19.RAST.CDS.1147, Paenibacillus_graminis_RSA19.RAST.CDS.929, Paenibacillus_graminis_RSA19.RAST.CDS.2792, Paenibacillus_graminis_RSA19.RAST.CDS.7118, Paenibacillus_graminis_RSA19.RAST.CDS.5008, Paenibacillus_graminis_RSA19.RAST.CDS.2020, Paenibacillus_graminis_RSA19.RAST.CDS.3434, Paenibacillus_graminis_RSA19.RAST.CDS.222, Paenibacillus_graminis_RSA19.RAST.CDS.3427, Paenibacillus_graminis_RSA19.RAST.CDS.415, Paenibacillus_graminis_RSA19.RAST.CDS.5113, Paenibacillus_graminis_RSA19.RAST.CDS.4981, Paenibacillus_graminis_RSA19.RAST.CDS.4445, Paenibacillus_graminis_RSA19.RAST.CDS.3438, Paenibacillus_graminis_RSA19.RAST.CDS.332, Paenibacillus_graminis_RSA19.RAST.CDS.2794, Paenibacillus_graminis_RSA19.RAST.CDS.331, Paenibacillus_graminis_RSA19.RAST.CDS.2038, Paenibacillus_graminis_RSA19.RAST.CDS.3479, Paenibacillus_graminis_RSA19.RAST.CDS.170, Paenibacillus_graminis_RSA19.RAST.CDS.5137, Paenibacillus_graminis_RSA19.RAST.CDS.5711, Paenibacillus_graminis_RSA19.RAST.CDS.1636, Paenibacillus_graminis_RSA19.RAST.CDS.4801, Paenibacillus_graminis_RSA19.RAST.CDS.3388

Subsystem: Galactose metabolism